MapMan bin: Carbohydrate metabolism > oxidative pentose phosphate pathway > oxidative phase
Species: Cyanidioschyzon merolae
Database: MapMan bin assignment (Mercator4 X4, Ensembl Plants 39)
Identifier: 3.10.1
Parent bin: Carbohydrate metabolism > oxidative pentose phosphate pathway
Child terms with annotated genes: Carbohydrate metabolism > oxidative pentose phosphate pathway > oxidative phase > glucose-6-phosphate dehydrogenase (2); Carbohydrate metabolism > oxidative pentose phosphate pathway > oxidative phase > 6-phosphogluconolactonase (1); Carbohydrate metabolism > oxidative pentose phosphate pathway > oxidative phase > 6-phosphogluconate dehydrogenase (3)

Carbohydrate metabolism > oxidative pentose phosphate pathway > oxidative phase > glucose-6-phosphate dehydrogenase (2):
- CYME_CMI224C (glucose-6-phosphate 1-dehydrogenase)
- CYME_CMR014C (glucose-6-phosphate 1-dehydrogenase)

Carbohydrate metabolism > oxidative pentose phosphate pathway > oxidative phase > 6-phosphogluconolactonase (1):
- CYME_CMC120C (6-Phospho-gluconolactonase)

Carbohydrate metabolism > oxidative pentose phosphate pathway > oxidative phase > 6-phosphogluconate dehydrogenase (3):
CMM231C, CYME_CML059C, CYME_CMS195C
